Aflatoxin biosynthesis in Sordaria macrospora (strain ATCC MYA-333 / DSM 997 / K(L3346) / K-hell)
Subsystem of Path2Models BMID000000141434, a genome-scale metabolic model of Sordaria macrospora (strain ATCC MYA-333 / DSM 997 / K(L3346) / K-hell). It holds 1 reaction and 1 gene.
The model assigns no subsystems; reactions are grouped by the KEGG pathway of their KEGG reaction, so a group may be only a fragment of its pathway. Arrows are two-way because the pipeline did not curate directions.

reaction | equation | compartment | EC | gene rule | PMID
MNXR358_i: Acetyl-CoA:carbon-dioxide ligase (ADP-forming) | H(+) + malonyl-CoA(5-) + ADP + phosphate <-> acetyl-CoA(4-) + ATP + bicarbonate | intracellular | 6.4.1.2 | SMAC_09567 | -